# Quorum sensing - Sagittula sp. MA-2
KEGG pathway sagz02024
Organism: Sagittula sp. MA-2 (Prokaryotes > Bacteria > Alphaproteobacteria > Sagittula)
The steps and any description are KEGG's general ones. This genome's genes are matched to them by orthology.
Class: Cellular Processes > Cellular community - prokaryotes

[Interactions and regulation (reference wiring, genes placed by orthology)]
  QNI11_04680 [raiI] is linked to QNI11_04675 [raiR] via N-Hexanoyl-L-homoserine lactone/N-Heptanoylhomoserine lactone/N-Octanoyl-L-homoserine lactone.
  QNI11_04675 [raiR] induces expression of QNI11_04680 [raiI].

[Genes]
  hfq (QNI11_09300): (GenBank) RNA chaperone Hfq [K03666]
  trpE (QNI11_09570): (GenBank) anthranilate synthase component I [K01657; EC 4.1.3.27]
  QNI11_09120: aminodeoxychorismate/anthranilate synthase component II [K01658; EC 4.1.3.27]
  QNI11_09795: 3-deoxy-7-phosphoheptulonate synthase class II [K01626; EC 2.5.1.54]
  QNI11_04875: PhzF family phenazine biosynthesis protein [K06998; EC 5.3.3.17]
  lsrF (QNI11_24500): (GenBank) 3-hydroxy-5-phosphonooxypentane-2,4-dione thiolase [K08321; EC 2.3.1.245]
  QNI11_04680: acyl-homoserine-lactone synthase [K20249; EC 2.3.1.184]
  QNI11_04675: LuxR family transcriptional regulator [K25873]
  QNI11_04285: extracellular solute-binding protein [K02055]
  QNI11_04290: extracellular solute-binding protein [K02055]
  QNI11_06590: extracellular solute-binding protein [K02055]
  QNI11_16805: extracellular solute-binding protein [K02055]
  QNI11_23285: extracellular solute-binding protein [K02055]
  QNI11_24235: ABC transporter substrate-binding protein [K02055]
  QNI11_24855: ABC transporter substrate-binding protein [K02055]
  QNI11_04305: ABC transporter permease subunit [K02053]
  QNI11_06600: ABC transporter permease [K02053]
  QNI11_16790: ABC transporter permease [K02053]
  QNI11_23280: ABC transporter permease subunit [K02053]
  QNI11_24225: ABC transporter permease subunit [K02053]
  QNI11_24840: ABC transporter permease [K02053]
  QNI11_04300: ABC transporter permease [K02054]
  QNI11_06595: ABC transporter permease [K02054]
  QNI11_16795: ABC transporter permease [K02054]
  QNI11_24845: ABC transporter permease [K02054]
  QNI11_04280: ABC transporter ATP-binding protein [K02052]
  QNI11_06585: ABC transporter ATP-binding protein [K02052]
  QNI11_23275: ABC transporter ATP-binding protein [K02052]
  QNI11_24230: ABC transporter ATP-binding protein [K02052]
  QNI11_24850: ABC transporter ATP-binding protein [K02052]
  QNI11_03135: ABC transporter substrate-binding protein [K01999]
  QNI11_03905: ABC transporter substrate-binding protein [K01999]
  QNI11_05250: substrate-binding protein [K01999]
  QNI11_09775: ABC transporter substrate-binding protein [K01999]
  QNI11_17310: ABC transporter substrate-binding protein [K01999]
  QNI11_25890: ABC transporter substrate-binding protein [K01999]
  QNI11_25895: ABC transporter substrate-binding protein [K01999]
  QNI11_03115: branched-chain amino acid ABC transporter permease [K01997]
  QNI11_03885: branched-chain amino acid ABC transporter permease [K01997]
  QNI11_05245: branched-chain amino acid ABC transporter permease [K01997]
  QNI11_09750: branched-chain amino acid ABC transporter permease [K01997]
  QNI11_17315: branched-chain amino acid ABC transporter permease [K01997]
  QNI11_25875: branched-chain amino acid ABC transporter permease [K01997]
  QNI11_03110: branched-chain amino acid ABC transporter permease [K01998]
  QNI11_03900: branched-chain amino acid ABC transporter permease [K01998]
  QNI11_09745: branched-chain amino acid ABC transporter permease [K01998]
  QNI11_17320: branched-chain amino acid ABC transporter permease [K01998]
  QNI11_25880: branched-chain amino acid ABC transporter permease [K01998]
  QNI11_03105: ABC transporter ATP-binding protein [K01995]
  QNI11_03880: ABC transporter ATP-binding protein [K01995]
  QNI11_05235: ABC transporter ATP-binding protein [K01995]
  QNI11_09770: ABC transporter ATP-binding protein [K01995]
  QNI11_17325: ABC transporter ATP-binding protein [K01995]
  QNI11_25865: ABC transporter ATP-binding protein [K01995]
  QNI11_03910: ABC transporter ATP-binding protein [K01996]
  QNI11_05230: ABC transporter ATP-binding protein [K01996]
  QNI11_09765: ABC transporter ATP-binding protein [K01996]
  QNI11_17330: ABC transporter ATP-binding protein [K01996]
  QNI11_25885: ABC transporter ATP-binding protein [K01996]
  QNI11_03870: AMP-binding protein [K01897; EC 6.2.1.3]
  QNI11_05215: AMP-binding protein [K01897; EC 6.2.1.3]
  QNI11_25870: AMP-binding protein [K01897; EC 6.2.1.3]
  QNI11_15395: transcriptional repressor [K09823]
  ribA (QNI11_04260): (GenBank) GTP cyclohydrolase II [K01497; EC 3.5.4.25]
  ribD (QNI11_05070): (GenBank) bifunctional diaminohydroxyphosphoribosylaminopyrimidine deaminase/5-amino-6-(5-phosphoribosylamino)uracil reductase RibD [K11752; EC 3.5.4.26, 1.1.1.193]
  QNI11_11925: DMT family transporter [K09936]
  QNI11_15825: DMT family transporter [K09936]
  QNI11_17500: peptide ABC transporter substrate-binding protein [K15580]
  oppB (QNI11_17505): (GenBank) oligopeptide ABC transporter permease OppB [K15581]
  QNI11_17510: ABC transporter permease subunit [K15582]
  QNI11_17515: dipeptide ABC transporter ATP-binding protein [K10823]
  QNI11_08575: peptide ABC transporter substrate-binding protein [K02035]
  QNI11_08710: ABC transporter substrate-binding protein [K02035]
  QNI11_09925: extracellular solute-binding protein [K02035]
  QNI11_10200: peptide ABC transporter substrate-binding protein [K02035]
  QNI11_11320: ABC transporter substrate-binding protein [K02035]
  QNI11_17555: peptide ABC transporter substrate-binding protein [K02035]
  QNI11_17945: ABC transporter substrate-binding protein [K02035]
  QNI11_18655: ABC transporter substrate-binding protein [K02035]
  QNI11_21140: ABC transporter substrate-binding protein [K02035]
  QNI11_23065: ABC transporter substrate-binding protein [K02035]
  QNI11_23130: ABC transporter substrate-binding protein [K02035]
  QNI11_23160: ABC transporter substrate-binding protein [K02035]
  QNI11_23335: ABC transporter substrate-binding protein [K02035]
  QNI11_24385: ABC transporter substrate-binding protein [K02035]
  QNI11_24795: ABC transporter substrate-binding protein [K02035]
  QNI11_27345: ABC transporter substrate-binding protein [K02035]
  QNI11_08570: ABC transporter permease [K02033]
  QNI11_08715: ABC transporter permease [K02033]
  QNI11_11325: ABC transporter permease [K02033]
  QNI11_17560: ABC transporter permease [K02033]
  QNI11_17950: ABC transporter permease [K02033]
  QNI11_18700: ABC transporter permease [K02033]
  QNI11_18980: ABC transporter permease [K02033]
  QNI11_21155: ABC transporter permease [K02033]
  QNI11_23060: ABC transporter permease [K02033]
  QNI11_23135: ABC transporter permease [K02033]
  QNI11_23330: ABC transporter permease [K02033]
  QNI11_24380: ABC transporter permease [K02033]
  QNI11_24790: ABC transporter permease [K02033]
  QNI11_27350: ABC transporter permease [K02033]
  QNI11_08565: ABC transporter permease [K02034]
  QNI11_08720: ABC transporter permease [K02034]
  QNI11_11330: ABC transporter permease [K02034]
  QNI11_17565: ABC transporter permease [K02034]
  QNI11_17955: dipeptide/oligopeptide/nickel ABC transporter permease/ATP-binding protein [K02031]
  QNI11_18705: ABC transporter permease [K02034]
  QNI11_18985: ABC transporter permease [K02034]
  QNI11_21150: ABC transporter permease [K02034]
  QNI11_23055: ABC transporter permease [K02034]
  QNI11_23140: ABC transporter permease [K02034]
  QNI11_23325: ABC transporter permease [K02034]
  QNI11_24375: ABC transporter permease [K02034]
  QNI11_24785: dipeptide/oligopeptide/nickel ABC transporter permease/ATP-binding protein [K02031]
  QNI11_27355: ABC transporter permease [K02034]
  QNI11_08580: ABC transporter ATP-binding protein [K02031]
  QNI11_08730: ABC transporter ATP-binding protein [K02031]
  QNI11_11335: ABC transporter ATP-binding protein [K02031]
  QNI11_17570: ABC transporter ATP-binding protein [K02031]
  QNI11_18710: ABC transporter ATP-binding protein [K02031]
  QNI11_18990: ABC transporter ATP-binding protein [K02031]
  QNI11_21145: ABC transporter ATP-binding protein [K02031]
  QNI11_23050: ABC transporter ATP-binding protein [K02031]
  QNI11_23145: ABC transporter ATP-binding protein [K02031]
  QNI11_23315: ABC transporter ATP-binding protein [K02031]
  QNI11_24370: ABC transporter ATP-binding protein [K02031]
  QNI11_27360: ABC transporter ATP-binding protein [K02031]
  QNI11_08725: ABC transporter ATP-binding protein [K02032]
  QNI11_17575: ATP-binding cassette domain-containing protein [K02032]
  QNI11_23045: ABC transporter ATP-binding protein [K02032]
  QNI11_23310: ABC transporter ATP-binding protein [K02032]
  QNI11_27365: ATP-binding cassette domain-containing protein [K02032]
  yidC (QNI11_00790): (GenBank) membrane protein insertase YidC [K03217]
  secE (QNI11_00420): (GenBank) preprotein translocase subunit SecE [K03073]
  secG (QNI11_14805): (GenBank) preprotein translocase subunit SecG [K03075]
  secY (QNI11_00725): (GenBank) preprotein translocase subunit SecY [K03076]
  yajC (QNI11_13110): (GenBank) preprotein translocase subunit YajC [K03210]
  QNI11_10060: translocase [K03070; EC 7.4.2.8]
  secA (QNI11_22485): (GenBank) preprotein translocase subunit SecA [K03070; EC 7.4.2.8]
  ftsY (QNI11_07085): (GenBank) signal recognition particle-docking protein FtsY [K03110]
  secB (QNI11_21390): (GenBank) protein-export chaperone SecB [K03071]
  ffh (QNI11_19890): (GenBank) signal recognition particle protein [K03106; EC 3.6.5.4]
